# Protein biosynthesis

Organism: Eragrostis curvula
Source: MapMan bin assignment (PLAZA 5.0)

Protein biosynthesis > ribosome biogenesis (411):
EJB05_02199, EJB05_08044, EJB05_37601, EJB05_44157, EJB05_20847, EJB05_21528, EJB05_01971, EJB05_55482, EJB05_53272, EJB05_04588, EJB05_11333, EJB05_39555, EJB05_06725, EJB05_37641, EJB05_06620, EJB05_21598, EJB05_18829, EJB05_06665, EJB05_51073, EJB05_55344, EJB05_04697, EJB05_03883, EJB05_18110, EJB05_51567, EJB05_32060,
EJB05_11074, EJB05_25530, EJB05_00986, EJB05_51069, EJB05_33007, EJB05_12894, EJB05_55671, EJB05_10097, EJB05_53434, EJB05_41101, EJB05_04053, EJB05_30439, EJB05_18682, EJB05_08081, EJB05_21681, EJB05_06605, EJB05_21546, EJB05_55652, EJB05_38854, EJB05_06600, EJB05_35417, EJB05_05087, EJB05_20874, EJB05_39491, EJB05_15171,
EJB05_17943, EJB05_35158, EJB05_47651, EJB05_12875, EJB05_10707, EJB05_07802, EJB05_10083, EJB05_36780, EJB05_26397, EJB05_22106, EJB05_47915, EJB05_50895, EJB05_15115, EJB05_52748, EJB05_03234, EJB05_10259, EJB05_44571, EJB05_12962, EJB05_40969, EJB05_50261, EJB05_52025, EJB05_18878, EJB05_56948, EJB05_22877, EJB05_30134,
EJB05_44580, EJB05_09375, EJB05_48391, EJB05_04704, EJB05_12211, EJB05_18360, EJB05_56205, EJB05_34709, EJB05_45870, EJB05_50706, EJB05_38236, EJB05_17373, EJB05_12123, EJB05_29661, EJB05_50606, EJB05_50529, EJB05_21023, EJB05_53003, EJB05_01963, EJB05_50067, EJB05_19540, EJB05_18488, EJB05_16029, EJB05_18563, EJB05_34272,
EJB05_25149, EJB05_11429, EJB05_27451, EJB05_15406, EJB05_31109, EJB05_27441, EJB05_47801, EJB05_09986, EJB05_11023, EJB05_01430, EJB05_41704, EJB05_09261, EJB05_02170, EJB05_24433, EJB05_05044, EJB05_36025, EJB05_04958, EJB05_09307, EJB05_45998, EJB05_17510, EJB05_36107, EJB05_39138, EJB05_35891, EJB05_06686, EJB05_36030,
EJB05_12756, EJB05_06203, EJB05_21132, EJB05_09967, EJB05_04055, EJB05_48224, EJB05_41192, EJB05_35867, EJB05_44326, EJB05_43636, EJB05_47923, EJB05_42216, EJB05_54429, EJB05_52132, EJB05_19346, EJB05_07666, EJB05_41087, EJB05_18149, EJB05_52974, EJB05_50101, EJB05_37291, EJB05_30425, EJB05_02145, EJB05_56870, EJB05_07027,
EJB05_40198, EJB05_45610, EJB05_12517, EJB05_09308, EJB05_20725, EJB05_18502, EJB05_52649, EJB05_28120, EJB05_05375, EJB05_36862, EJB05_42354, EJB05_57454, EJB05_44114, EJB05_37708, EJB05_56084, EJB05_48103, EJB05_47588, EJB05_43641, EJB05_51177, EJB05_38741, EJB05_24106, EJB05_19402, EJB05_36511, EJB05_31967, EJB05_37322,
EJB05_18287, EJB05_09243, EJB05_08008, EJB05_19846, EJB05_11332, EJB05_57766, EJB05_00276, EJB05_22682, EJB05_12739, EJB05_13594, EJB05_10084, EJB05_44327, EJB05_35215, EJB05_36282, EJB05_09373, EJB05_35043, EJB05_06679, EJB05_00172, EJB05_25002, EJB05_12469, EJB05_52026, EJB05_39324, EJB05_37967, EJB05_21453, EJB05_22056,
EJB05_08423, EJB05_10478, EJB05_32782, EJB05_32802, EJB05_11017, EJB05_56003, EJB05_53247, EJB05_06388, EJB05_25504, EJB05_25413, EJB05_03928, EJB05_06086, EJB05_21948, EJB05_53753, EJB05_46404, EJB05_01609, EJB05_04012, EJB05_46535, EJB05_22929, EJB05_55166, EJB05_48477, EJB05_33574, EJB05_34699, EJB05_20808, EJB05_16952,
EJB05_57324, EJB05_04678, EJB05_19337, EJB05_03679, EJB05_11168, EJB05_41285, EJB05_04471, EJB05_48111, EJB05_20749, EJB05_52518, EJB05_55888, EJB05_25483, EJB05_18943, EJB05_18525, EJB05_46447, EJB05_02052, EJB05_19787, EJB05_17514, EJB05_46105, EJB05_15499, EJB05_36266, EJB05_39793, EJB05_06708, EJB05_24068, EJB05_22900,
EJB05_46767, EJB05_05810, EJB05_09263, EJB05_09987, EJB05_55364, EJB05_17437, EJB05_02447, EJB05_04421, EJB05_46656, EJB05_35763, EJB05_35949, EJB05_54013, EIF6, EJB05_40829, EJB05_06437, EJB05_19829, EJB05_53842, EJB05_56413, EJB05_38872, EJB05_48606, EJB05_36563, EJB05_24958, EJB05_55823, EJB05_07718, EJB05_32714,
EJB05_47901, EJB05_07907, EJB05_05025, EJB05_17275, EJB05_17130, EJB05_54758, EJB05_36630, EJB05_11290, EJB05_03724, EJB05_21044, EJB05_04681, EJB05_47666, EJB05_07990, EJB05_27651, EJB05_51070, EJB05_23344, EJB05_24990, EJB05_44119, EJB05_40016, EJB05_06650, EJB05_15445, EJB05_20029, EJB05_36567, EJB05_32505, EJB05_45849,
EJB05_52386, EJB05_11300, EJB05_35017, EJB05_38480, EJB05_41223, EJB05_03840, EJB05_47908, EJB05_08204, EJB05_45007, EJB05_48460, EJB05_04264, EJB05_33852, EJB05_00055, EJB05_10050, EJB05_06189, EJB05_12396, EJB05_06772, EJB05_20416, EJB05_46758, EJB05_42053, EJB05_05983, EJB05_01582, EJB05_40253, EJB05_23903, EJB05_51085,
EJB05_22559, EJB05_33944, EJB05_04093, EJB05_53841, EJB05_11155, EJB05_12373, EJB05_45950, EJB05_54557, EJB05_07635, EJB05_52276, EJB05_18704, EJB05_48916, EJB05_10110, EJB05_35014, EJB05_18159, EJB05_56886, EJB05_10592, EJB05_09978, EJB05_35993, EJB05_41967, EJB05_03345, EJB05_19230, EJB05_02390, EJB05_21045, EJB05_22040,
EJB05_12864, EJB05_46570, EJB05_40280, EJB05_57530, EJB05_03991, EJB05_22695, EJB05_07388, EJB05_07993, EJB05_21654, EJB05_32384, EJB05_03238, EJB05_10564, EJB05_03337, EJB05_22955, EJB05_31784, EJB05_23489, EJB05_17407, EJB05_56619, EJB05_51118, EJB05_18675, EJB05_50892, EJB05_40261, EJB05_48053, EJB05_30867, EJB05_13745,
EJB05_45472, EJB05_19350, EJB05_19895, EJB05_11444, EJB05_06669, EJB05_19343, EJB05_10984, EJB05_51421, EJB05_11248, EJB05_19859, EJB05_35821, EJB05_34279, EJB05_53106, EJB05_13536, EJB05_10027, EJB05_25132, EJB05_49286, EJB05_15209, EJB05_53840, EJB05_57704, EJB05_46594, EJB05_10941, EJB05_44154, EJB05_07347, EJB05_32811,
EJB05_48188, EJB05_56359, EJB05_18865, EJB05_11036, EJB05_30076, EJB05_22050, EJB05_46445, EJB05_10811, EJB05_56734, EJB05_21029, EJB05_36464

Protein biosynthesis > aminoacyl-tRNA synthetase activities (88):
EJB05_01282, EJB05_01325, EJB05_01968, EJB05_05369, EJB05_05832, EJB05_06904, EJB05_07277, EJB05_07381, EJB05_07602, EJB05_07690, EJB05_08050, EJB05_08290, EJB05_08819, EJB05_12568, EJB05_12847, EJB05_15054, EJB05_15619, EJB05_15627, EJB05_16085, EJB05_16109, EJB05_17016, EJB05_18161, EJB05_18591, EJB05_19783, EJB05_19799,
EJB05_20146, EJB05_20310, EJB05_21946, EJB05_22236, EJB05_22374, EJB05_22473, EJB05_22623, EJB05_22639, EJB05_22924, EJB05_22956, EJB05_23625, EJB05_23631, EJB05_25301, EJB05_25452, EJB05_26205, EJB05_26219, EJB05_27160, EJB05_31101, EJB05_31397, EJB05_31481, EJB05_31482, EJB05_31666, EJB05_31864, EJB05_31918, EJB05_32291,
EJB05_32348, EJB05_33401, EJB05_33450, EJB05_33850, EJB05_33907, EJB05_35872, EJB05_38232, EJB05_38444, EJB05_41693, EJB05_41989, EJB05_43820, EJB05_43855, EJB05_43946, EJB05_44183, EJB05_44187, EJB05_44240, EJB05_44248, EJB05_44272, EJB05_45463, EJB05_45693, EJB05_46619, EJB05_46620, EJB05_47998, EJB05_48329, EJB05_48774,
EJB05_49271, EJB05_50338, EJB05_50578, EJB05_50743, EJB05_51187, EJB05_52349, EJB05_52873, EJB05_53222, EJB05_53507, EJB05_54486, EJB05_54774, GATA, GATC

Protein biosynthesis > mRNA quality control (47):
EJB05_01045, EJB05_02187, EJB05_03920, EJB05_04613, EJB05_04625, EJB05_04996, EJB05_06362, EJB05_07199, EJB05_07264, EJB05_10261, EJB05_11109, EJB05_11122, EJB05_11515, EJB05_12467, EJB05_14243, EJB05_14252, EJB05_16184, EJB05_16193, EJB05_17178, EJB05_18848, EJB05_18903, EJB05_19132, EJB05_20682, EJB05_21770, EJB05_29639,
EJB05_30363, EJB05_31155, EJB05_33980, EJB05_36676, EJB05_37880, EJB05_38652, EJB05_38675, EJB05_39446, EJB05_39623, EJB05_39992, EJB05_40157, EJB05_40193, EJB05_40407, EJB05_42375, EJB05_42390, EJB05_44120, EJB05_44159, EJB05_46745, EJB05_50695, EJB05_54287, EJB05_54924, EJB05_56224

Protein biosynthesis > translation initiation (85):
EJB05_00308, EJB05_01555, EJB05_01650, EJB05_03916, EJB05_04825, EJB05_05433, EJB05_06649, EJB05_06663, EJB05_06757, EJB05_06766, EJB05_07014, EJB05_07133, EJB05_07257, EJB05_07804, EJB05_10066, EJB05_10397, EJB05_10518, EJB05_11760, EJB05_11772, EJB05_11822, EJB05_11997, EJB05_12172, EJB05_12748, EJB05_12762, EJB05_13431,
EJB05_13434, EJB05_14938, EJB05_16686, EJB05_18985, EJB05_18986, EJB05_19124, EJB05_19255, EJB05_19665, EJB05_19718, EJB05_20388, EJB05_20401, EJB05_20849, EJB05_20862, EJB05_20908, EJB05_20992, EJB05_22041, EJB05_22588, EJB05_22988, EJB05_23306, EJB05_23318, EJB05_23691, EJB05_25276, EJB05_25282, EJB05_25435, EJB05_28168,
EJB05_28726, EJB05_31855, EJB05_32715, EJB05_34522, EJB05_36220, EJB05_37296, EJB05_38365, EJB05_38514, EJB05_38838, EJB05_38873, EJB05_38938, EJB05_38939, EJB05_39094, EJB05_39109, EJB05_39601, EJB05_39704, EJB05_39735, EJB05_41091, EJB05_41385, EJB05_41404, EJB05_42459, EJB05_43097, EJB05_43593, EJB05_44371, EJB05_46871,
EJB05_48860, EJB05_51325, EJB05_51330, EJB05_52603, EJB05_54894, EJB05_55532, EJB05_55641, EJB05_56044, EJB05_56937, EJB05_58014

Protein biosynthesis > translation elongation (41):
EJB05_50848, EJB05_06593, EJB05_04409, EJB05_10387, EJB05_05425, EJB05_19160, EJB05_37718, EJB05_11462, EJB05_08187, EJB05_53973, EJB05_19220, EJB05_04410, EJB05_35250, EJB05_10709, EJB05_50700, EJB05_41314, EJB05_35249, EJB05_38813, EJB05_43320, EJB05_46811, EJB05_40693, EJB05_13688, EJB05_56736, EJB05_04139, EJB05_39835,
EJB05_17030, EJB05_04363, EJB05_35251, EJB05_21513, EJB05_29644, EJB05_35804, EJB05_57698, EJB05_11288, EJB05_58112, EJB05_04604, EJB05_01033, EJB05_11271, EJB05_39838, EJB05_19269, EJB05_57004, EJB05_04364

Protein biosynthesis > translation termination (3):
EJB05_24233, EJB05_24281, EJB05_27171

Protein biosynthesis > organelle machinery (170):
EJB05_00315, EJB05_01287, EJB05_01598, EJB05_01988, EJB05_02159, EJB05_02180, EJB05_03272, EJB05_03306, EJB05_03503, EJB05_03625, EJB05_03663, EJB05_03736, EJB05_03878, EJB05_03886, EJB05_03948, EJB05_04279, EJB05_04586, EJB05_04698, EJB05_04967, EJB05_05060, EJB05_05076, EJB05_05737, EJB05_05974, EJB05_05986, EJB05_06339,
EJB05_06482, EJB05_06592, EJB05_06867, EJB05_06925, EJB05_07064, EJB05_07235, EJB05_07524, EJB05_07685, EJB05_08193, EJB05_08206, EJB05_10040, EJB05_10049, EJB05_10060, EJB05_10741, EJB05_11104, EJB05_11106, EJB05_11116, EJB05_11118, EJB05_11402, EJB05_11459, EJB05_11707, EJB05_11721, EJB05_12078, EJB05_12114, EJB05_12124,
EJB05_12594, EJB05_14502, EJB05_14694, EJB05_14747, EJB05_15887, EJB05_16027, EJB05_16589, EJB05_16626, EJB05_16889, EJB05_16985, EJB05_17085, EJB05_17377, EJB05_17414, EJB05_17554, EJB05_17786, EJB05_17883, EJB05_18696, EJB05_19143, EJB05_19332, EJB05_19356, EJB05_19418, EJB05_20095, EJB05_20541, EJB05_20784, EJB05_20820,
EJB05_21699, EJB05_22053, EJB05_23870, EJB05_24617, EJB05_25129, EJB05_25165, EJB05_25317, EJB05_25549, EJB05_26132, EJB05_27247, EJB05_27516, EJB05_28089, EJB05_29647, EJB05_29873, EJB05_29895, EJB05_30495, EJB05_30512, EJB05_30935, EJB05_31975, EJB05_32084, EJB05_32403, EJB05_32412, EJB05_32617, EJB05_32627, EJB05_34029,
EJB05_34543, EJB05_34963, EJB05_34987, EJB05_34988, EJB05_35034, EJB05_35275, EJB05_35288, EJB05_35360, EJB05_35411, EJB05_35650, EJB05_36477, EJB05_36705, EJB05_36827, EJB05_37083, EJB05_37380, EJB05_37405, EJB05_37619, EJB05_37690, EJB05_37723, EJB05_37733, EJB05_38551, EJB05_38957, EJB05_38975, EJB05_40259, EJB05_41169,
EJB05_41718, EJB05_41987, EJB05_43606, EJB05_43948, EJB05_44193, EJB05_44236, EJB05_44566, EJB05_44572, EJB05_44700, EJB05_46405, EJB05_46543, EJB05_46575, EJB05_46639, EJB05_46952, EJB05_47142, EJB05_47466, EJB05_47483, EJB05_47731, EJB05_47780, EJB05_48184, EJB05_48220, EJB05_48868, EJB05_49746, EJB05_50136, EJB05_50258,
EJB05_51938, EJB05_51959, EJB05_51980, EJB05_52173, EJB05_52548, EJB05_52699, EJB05_53340, EJB05_54035, EJB05_54397, EJB05_54499, EJB05_55051, EJB05_55389, EJB05_55887, EJB05_56114, EJB05_56386, EJB05_56664, EJB05_57101, EJB05_57248, EJB05_57312, EJB05_58041

Identifier: 17
Child terms with annotated genes: Protein biosynthesis > ribosome biogenesis (411); Protein biosynthesis > aminoacyl-tRNA synthetase activities (88); Protein biosynthesis > mRNA quality control (47); Protein biosynthesis > translation initiation (85); Protein biosynthesis > translation elongation (41); Protein biosynthesis > translation termination (3); Protein biosynthesis > organelle machinery (170)
